(R)-mevalonate degradation in Chryseobacterium elymi

Class: Metabolic intermediate metabolism. Proteins placed by automatic annotation (unreviewed entries).

Sub-pathway: (S)-3-hydroxy-3-methylglutaryl-CoA from (R)-mevalonate
Step 1 of 1: hydroxymethylglutaryl-CoA reductase (EC 1.1.1.88). Genes: DRF60_14240 (A0A3D9DDX9)
  (R)-mevalonate + 2 NAD(+) + CoA = (3S)-3-hydroxy-3-methylglutaryl-CoA + 2 NADH + 2 H(+) [RHEA:14833]
